Organism: Calamus simplicifolius
Source: MapMan bin assignment (PLAZA 5.0)

Genes assigned to this bin (1):
- CALSI_Maker00036073

MapMan bin: Amino acid metabolism > degradation > arginine > arginase
Identifier: 4.2.1.1
Parent bin: Amino acid metabolism > degradation > arginine
